# OPUNC02G27160 targets (part 4 of 4)

Organism: Oryza punctata
Source: PlantRegMap
Method: promoter scan with the factor's binding motif, no further support

Genes with the motif in their promoter, continued:
OPUNC08G02800, OPUNC08G02830, OPUNC08G02870, OPUNC08G02880, OPUNC08G02910, OPUNC08G03050, OPUNC08G03070, OPUNC08G03080, OPUNC08G03170, OPUNC08G03200, OPUNC08G03230, OPUNC08G03240, OPUNC08G03260, OPUNC08G03270, OPUNC08G03300, OPUNC08G03350, OPUNC08G03410, OPUNC08G03540, OPUNC08G03580, OPUNC08G03680, OPUNC08G03710, OPUNC08G03820, OPUNC08G03920, OPUNC08G04020, OPUNC08G04310,
OPUNC08G04380, OPUNC08G04450, OPUNC08G04550, OPUNC08G04610, OPUNC08G04690, OPUNC08G04750, OPUNC08G04760, OPUNC08G04810, OPUNC08G04890, OPUNC08G04980, OPUNC08G04990, OPUNC08G05020, OPUNC08G05090, OPUNC08G05130, OPUNC08G05150, OPUNC08G05160, OPUNC08G05170, OPUNC08G05190, OPUNC08G05200, OPUNC08G05300, OPUNC08G05510, OPUNC08G05600, OPUNC08G05640, OPUNC08G05690, OPUNC08G05760,
OPUNC08G05770, OPUNC08G05850, OPUNC08G06020, OPUNC08G06030, OPUNC08G06040, OPUNC08G06060, OPUNC08G06120, OPUNC08G06140, OPUNC08G06150, OPUNC08G06200, OPUNC08G06290, OPUNC08G06520, OPUNC08G06590, OPUNC08G06600, OPUNC08G06620, OPUNC08G06740, OPUNC08G06780, OPUNC08G06840, OPUNC08G06860, OPUNC08G06870, OPUNC08G06910, OPUNC08G06940, OPUNC08G06970, OPUNC08G07010, OPUNC08G07030,
OPUNC08G07130, OPUNC08G07250, OPUNC08G07360, OPUNC08G07410, OPUNC08G07470, OPUNC08G07510, OPUNC08G07530, OPUNC08G07590, OPUNC08G07620, OPUNC08G07650, OPUNC08G07810, OPUNC08G07870, OPUNC08G07880, OPUNC08G07930, OPUNC08G08040, OPUNC08G08050, OPUNC08G08060, OPUNC08G08110, OPUNC08G08310, OPUNC08G08320, OPUNC08G08330, OPUNC08G08410, OPUNC08G08430, OPUNC08G08530, OPUNC08G08550,
OPUNC08G08580, OPUNC08G08600, OPUNC08G08760, OPUNC08G08820, OPUNC08G08830, OPUNC08G08970, OPUNC08G09050, OPUNC08G09100, OPUNC08G09130, OPUNC08G09170, OPUNC08G09190, OPUNC08G09290, OPUNC08G09380, OPUNC08G09400, OPUNC08G09550, OPUNC08G09620, OPUNC08G09630, OPUNC08G09670, OPUNC08G09770, OPUNC08G09780, OPUNC08G09790, OPUNC08G09810, OPUNC08G09960, OPUNC08G09970, OPUNC08G09980,
OPUNC08G10100, OPUNC08G10210, OPUNC08G10310, OPUNC08G10340, OPUNC08G10350, OPUNC08G10360, OPUNC08G10380, OPUNC08G10490, OPUNC08G10580, OPUNC08G10650, OPUNC08G10720, OPUNC08G11140, OPUNC08G11160, OPUNC08G11210, OPUNC08G11410, OPUNC08G11440, OPUNC08G11540, OPUNC08G11600, OPUNC08G11620, OPUNC08G11630, OPUNC08G11660, OPUNC08G11670, OPUNC08G11710, OPUNC08G11910, OPUNC08G11990,
OPUNC08G12010, OPUNC08G12030, OPUNC08G12080, OPUNC08G12120, OPUNC08G12150, OPUNC08G12290, OPUNC08G12320, OPUNC08G12450, OPUNC08G12500, OPUNC08G12540, OPUNC08G12700, OPUNC08G12760, OPUNC08G12820, OPUNC08G12900, OPUNC08G12930, OPUNC08G12960, OPUNC08G12990, OPUNC08G13020, OPUNC08G13130, OPUNC08G13160, OPUNC08G13170, OPUNC08G13220, OPUNC08G13300, OPUNC08G13460, OPUNC08G13480,
OPUNC08G13490, OPUNC08G13510, OPUNC08G13550, OPUNC08G13560, OPUNC08G13680, OPUNC08G13730, OPUNC08G13750, OPUNC08G13790, OPUNC08G13860, OPUNC08G13970, OPUNC08G14080, OPUNC08G14150, OPUNC08G14370, OPUNC08G14450, OPUNC08G14550, OPUNC08G14630, OPUNC08G14650, OPUNC08G14810, OPUNC08G14900, OPUNC08G14910, OPUNC08G14990, OPUNC08G15030, OPUNC08G15040, OPUNC08G15210, OPUNC08G15230,
OPUNC08G15270, OPUNC08G15480, OPUNC08G15490, OPUNC08G15510, OPUNC08G15520, OPUNC08G15670, OPUNC08G15730, OPUNC08G15880, OPUNC08G15910, OPUNC08G16090, OPUNC08G16120, OPUNC08G16180, OPUNC08G16240, OPUNC08G16270, OPUNC08G16280, OPUNC08G16290, OPUNC08G16330, OPUNC08G16380, OPUNC08G16570, OPUNC08G16590, OPUNC08G16610, OPUNC08G16620, OPUNC08G16700, OPUNC08G16800, OPUNC08G16880,
OPUNC08G17000, OPUNC08G17020, OPUNC08G17120, OPUNC08G17240, OPUNC08G17360, OPUNC08G17370, OPUNC08G17380, OPUNC08G17450, OPUNC08G17460, OPUNC08G17480, OPUNC08G17510, OPUNC08G17520, OPUNC08G17580, OPUNC08G17590, OPUNC08G17640, OPUNC08G17690, OPUNC08G17850, OPUNC08G17860, OPUNC08G17930, OPUNC08G17990, OPUNC08G18010, OPUNC08G18020, OPUNC08G18040, OPUNC08G18130, OPUNC08G18170,
OPUNC08G18210, OPUNC08G18230, OPUNC08G18260, OPUNC08G18320, OPUNC08G18360, OPUNC08G18420, OPUNC08G18460, OPUNC08G18510, OPUNC08G18550, OPUNC08G18640, OPUNC08G18670, OPUNC08G18690, OPUNC08G18710, OPUNC08G18760, OPUNC08G18830, OPUNC08G18850, OPUNC08G18920, OPUNC08G18940, OPUNC08G19010, OPUNC08G19020, OPUNC08G19030, OPUNC08G19110, OPUNC08G19190, OPUNC08G19260, OPUNC08G19380,
OPUNC08G19410, OPUNC08G19530, OPUNC08G19610, OPUNC08G19620, OPUNC08G19730, OPUNC08G19820, OPUNC08G19930, OPUNC08G19940, OPUNC08G19950, OPUNC08G19960, OPUNC08G20030, OPUNC08G20130, OPUNC08G20150, OPUNC08G20360, OPUNC08G20380, OPUNC08G20400, OPUNC08G20530, OPUNC08G20540, OPUNC08G20550, OPUNC08G20580, OPUNC08G20600, OPUNC08G20640, OPUNC08G20740, OPUNC08G20750, OPUNC08G20820,
OPUNC08G20870, OPUNC08G20890, OPUNC08G20930, OPUNC08G20960, OPUNC08G21000, OPUNC08G21120, OPUNC08G21190, OPUNC08G21210, OPUNC08G21220, OPUNC08G21310, OPUNC08G21360, OPUNC08G21500, OPUNC08G21520, OPUNC08G21530, OPUNC08G21540, OPUNC08G21570, OPUNC08G21600, OPUNC08G21680, OPUNC08G21700, OPUNC08G21800, OPUNC08G21870, OPUNC08G21970, OPUNC08G22020, OPUNC09G00080, OPUNC09G00090,
OPUNC09G00120, OPUNC09G00240, OPUNC09G00300, OPUNC09G00320, OPUNC09G00400, OPUNC09G00430, OPUNC09G00440, OPUNC09G00460, OPUNC09G00540, OPUNC09G00620, OPUNC09G00680, OPUNC09G00690, OPUNC09G00740, OPUNC09G00750, OPUNC09G00770, OPUNC09G00860, OPUNC09G01000, OPUNC09G01020, OPUNC09G01030, OPUNC09G01120, OPUNC09G01190, OPUNC09G01230, OPUNC09G01410, OPUNC09G01430, OPUNC09G01460,
OPUNC09G01500, OPUNC09G01570, OPUNC09G01610, OPUNC09G01680, OPUNC09G01730, OPUNC09G01810, OPUNC09G01890, OPUNC09G01990, OPUNC09G02060, OPUNC09G02120, OPUNC09G02140, OPUNC09G02160, OPUNC09G02230, OPUNC09G02250, OPUNC09G02420, OPUNC09G02490, OPUNC09G02830, OPUNC09G02860, OPUNC09G02920, OPUNC09G02980, OPUNC09G03020, OPUNC09G03090, OPUNC09G03110, OPUNC09G03160, OPUNC09G03210,
OPUNC09G03230, OPUNC09G03350, OPUNC09G03390, OPUNC09G03420, OPUNC09G03460, OPUNC09G03490, OPUNC09G03510, OPUNC09G03540, OPUNC09G03550, OPUNC09G03660, OPUNC09G03670, OPUNC09G03750, OPUNC09G03760, OPUNC09G03830, OPUNC09G03920, OPUNC09G03950, OPUNC09G03970, OPUNC09G04210, OPUNC09G04270, OPUNC09G04360, OPUNC09G04370, OPUNC09G04380, OPUNC09G04390, OPUNC09G04560, OPUNC09G04590,
OPUNC09G04630, OPUNC09G04640, OPUNC09G04660, OPUNC09G04690, OPUNC09G04730, OPUNC09G05020, OPUNC09G05050, OPUNC09G05090, OPUNC09G05110, OPUNC09G05120, OPUNC09G05140, OPUNC09G05150, OPUNC09G05430, OPUNC09G05510, OPUNC09G05520, OPUNC09G05580, OPUNC09G05600, OPUNC09G05700, OPUNC09G05710, OPUNC09G05720, OPUNC09G05730, OPUNC09G05820, OPUNC09G05880, OPUNC09G05900, OPUNC09G05990,
OPUNC09G06090, OPUNC09G06130, OPUNC09G06140, OPUNC09G06180, OPUNC09G06190, OPUNC09G06200, OPUNC09G06210, OPUNC09G06220, OPUNC09G06240, OPUNC09G06280, OPUNC09G06400, OPUNC09G06460, OPUNC09G06480, OPUNC09G06550, OPUNC09G06570, OPUNC09G06700, OPUNC09G06720, OPUNC09G06840, OPUNC09G06870, OPUNC09G06880, OPUNC09G06920, OPUNC09G06990, OPUNC09G07070, OPUNC09G07100, OPUNC09G07140,
OPUNC09G07280, OPUNC09G07320, OPUNC09G07330, OPUNC09G07430, OPUNC09G07770, OPUNC09G07790, OPUNC09G07870, OPUNC09G07890, OPUNC09G07900, OPUNC09G07920, OPUNC09G08080, OPUNC09G08100, OPUNC09G08240, OPUNC09G08250, OPUNC09G08280, OPUNC09G08350, OPUNC09G08380, OPUNC09G08430, OPUNC09G08570, OPUNC09G08680, OPUNC09G08690, OPUNC09G08750, OPUNC09G08850, OPUNC09G08980, OPUNC09G09000,
OPUNC09G09040, OPUNC09G09080, OPUNC09G09160, OPUNC09G09190, OPUNC09G09240, OPUNC09G09270, OPUNC09G09300, OPUNC09G09320, OPUNC09G09840, OPUNC09G09860, OPUNC09G09870, OPUNC09G09920, OPUNC09G10000, OPUNC09G10140, OPUNC09G10210, OPUNC09G10260, OPUNC09G10270, OPUNC09G10280, OPUNC09G10450, OPUNC09G10540, OPUNC09G10580, OPUNC09G10740, OPUNC09G10790, OPUNC09G10850, OPUNC09G11000,
OPUNC09G11020, OPUNC09G11320, OPUNC09G11330, OPUNC09G11380, OPUNC09G11430, OPUNC09G11450, OPUNC09G11530, OPUNC09G11560, OPUNC09G11570, OPUNC09G11600, OPUNC09G11610, OPUNC09G11710, OPUNC09G11730, OPUNC09G11910, OPUNC09G11960, OPUNC09G12010, OPUNC09G12020, OPUNC09G12050, OPUNC09G12140, OPUNC09G12240, OPUNC09G12400, OPUNC09G12450, OPUNC09G12500, OPUNC09G12510, OPUNC09G12600,
OPUNC09G12660, OPUNC09G12700, OPUNC09G12900, OPUNC09G12910, OPUNC09G12930, OPUNC09G13020, OPUNC09G13050, OPUNC09G13060, OPUNC09G13100, OPUNC09G13130, OPUNC09G13140, OPUNC09G13150, OPUNC09G13190, OPUNC09G13240, OPUNC09G13300, OPUNC09G13310, OPUNC09G13320, OPUNC09G13360, OPUNC09G13410, OPUNC09G13440, OPUNC09G13460, OPUNC09G13530, OPUNC09G13680, OPUNC09G13720, OPUNC09G13750,
OPUNC09G13760, OPUNC09G13880, OPUNC09G13900, OPUNC09G13910, OPUNC09G13970, OPUNC09G13980, OPUNC09G14020, OPUNC09G14030, OPUNC09G14060, OPUNC09G14070, OPUNC09G14220, OPUNC09G14340, OPUNC09G14370, OPUNC09G14420, OPUNC09G14500, OPUNC09G14510, OPUNC09G14680, OPUNC09G14700, OPUNC09G14730, OPUNC09G14760, OPUNC09G14780, OPUNC09G14840, OPUNC09G14860, OPUNC09G14920, OPUNC09G15030,
OPUNC09G15090, OPUNC09G15190, OPUNC09G15250, OPUNC09G15320, OPUNC09G15360, OPUNC09G15370, OPUNC09G15390, OPUNC09G15410, OPUNC09G15460, OPUNC09G15510, OPUNC09G15560, OPUNC09G15640, OPUNC09G15780, OPUNC09G15880, OPUNC09G15950, OPUNC09G15960, OPUNC09G16100, OPUNC09G16200, OPUNC09G16230, OPUNC09G16280, OPUNC09G16290, OPUNC09G16450, OPUNC09G16510, OPUNC09G16600, OPUNC09G16630,
OPUNC09G16650, OPUNC09G16690, OPUNC09G16990, OPUNC09G17000, OPUNC09G17010, OPUNC09G17030, OPUNC09G17080, OPUNC09G17100, OPUNC09G17150, OPUNC09G17160, OPUNC09G17260, OPUNC09G17400, OPUNC09G17550, OPUNC09G17760, OPUNC09G17790, OPUNC09G17820, OPUNC09G17870, OPUNC09G17970, OPUNC09G18000, OPUNC09G18010, OPUNC09G18100, OPUNC09G18120, OPUNC09G18130, OPUNC09G18150, OPUNC09G18180,
OPUNC09G18210, OPUNC09G18240, OPUNC09G18260, OPUNC09G18270, OPUNC09G18300, OPUNC09G18310, OPUNC09G18340, OPUNC09G18400, OPUNC09G18410, OPUNC09G18420, OPUNC09G18510, OPUNC09G18520, OPUNC09G18630, OPUNC09G18650, OPUNC09G18680, OPUNC09G18700, OPUNC09G18720, OPUNC09G18740, OPUNC09G18750, OPUNC10G00060, OPUNC10G00140, OPUNC10G00160, OPUNC10G00220, OPUNC10G00270, OPUNC10G00290,
OPUNC10G00390, OPUNC10G00420, OPUNC10G00430, OPUNC10G00490, OPUNC10G00590, OPUNC10G00600, OPUNC10G00640, OPUNC10G00710, OPUNC10G00760, OPUNC10G00830, OPUNC10G00890, OPUNC10G00920, OPUNC10G00990, OPUNC10G01070, OPUNC10G01090, OPUNC10G01120, OPUNC10G01180, OPUNC10G01220, OPUNC10G01250, OPUNC10G01270, OPUNC10G01280, OPUNC10G01340, OPUNC10G01350, OPUNC10G01380, OPUNC10G01410,
OPUNC10G01450, OPUNC10G01480, OPUNC10G01660, OPUNC10G01730, OPUNC10G01740, OPUNC10G01810, OPUNC10G01840, OPUNC10G01850, OPUNC10G01920, OPUNC10G01970, OPUNC10G02180, OPUNC10G02200, OPUNC10G02240, OPUNC10G02250, OPUNC10G02390, OPUNC10G02420, OPUNC10G02430, OPUNC10G02440, OPUNC10G02550, OPUNC10G02570, OPUNC10G02590, OPUNC10G02710, OPUNC10G02720, OPUNC10G03040, OPUNC10G03100,
OPUNC10G03300, OPUNC10G03310, OPUNC10G03320, OPUNC10G03370, OPUNC10G03380, OPUNC10G03400, OPUNC10G03440, OPUNC10G03490, OPUNC10G03510, OPUNC10G03550, OPUNC10G03580, OPUNC10G03750, OPUNC10G03760, OPUNC10G03770, OPUNC10G03780, OPUNC10G03930, OPUNC10G04010, OPUNC10G04060, OPUNC10G04070, OPUNC10G04080, OPUNC10G04220, OPUNC10G04490, OPUNC10G04510, OPUNC10G04550, OPUNC10G04740,
OPUNC10G04770, OPUNC10G04810, OPUNC10G05010, OPUNC10G05150, OPUNC10G05180, OPUNC10G05400, OPUNC10G05560, OPUNC10G05630, OPUNC10G05650, OPUNC10G05660, OPUNC10G05840, OPUNC10G05940, OPUNC10G05980, OPUNC10G06090, OPUNC10G06220, OPUNC10G06230, OPUNC10G06350, OPUNC10G06410, OPUNC10G06450, OPUNC10G06470, OPUNC10G06580, OPUNC10G06780, OPUNC10G06830, OPUNC10G06850, OPUNC10G06910,
OPUNC10G06920, OPUNC10G06930, OPUNC10G07070, OPUNC10G07130, OPUNC10G07190, OPUNC10G07290, OPUNC10G07340, OPUNC10G07350, OPUNC10G07400, OPUNC10G07460, OPUNC10G07470, OPUNC10G07560, OPUNC10G07600, OPUNC10G07610, OPUNC10G07620, OPUNC10G07650, OPUNC10G07710, OPUNC10G07720, OPUNC10G07740, OPUNC10G07830, OPUNC10G07850, OPUNC10G07890, OPUNC10G07900, OPUNC10G07940, OPUNC10G08010,
OPUNC10G08020, OPUNC10G08030, OPUNC10G08060, OPUNC10G08120, OPUNC10G08160, OPUNC10G08170, OPUNC10G08180, OPUNC10G08220, OPUNC10G08350, OPUNC10G08460, OPUNC10G08470, OPUNC10G08480, OPUNC10G08560, OPUNC10G08570, OPUNC10G08580, OPUNC10G08660, OPUNC10G08700, OPUNC10G08710, OPUNC10G08730, OPUNC10G08740, OPUNC10G08760, OPUNC10G08920, OPUNC10G09070, OPUNC10G09080, OPUNC10G09140,
OPUNC10G09150, OPUNC10G09160, OPUNC10G09320, OPUNC10G09340, OPUNC10G09440, OPUNC10G09460, OPUNC10G09510, OPUNC10G09590, OPUNC10G09670, OPUNC10G09720, OPUNC10G09740, OPUNC10G09850, OPUNC10G09910, OPUNC10G09970, OPUNC10G10000, OPUNC10G10040, OPUNC10G10070, OPUNC10G10080, OPUNC10G10190, OPUNC10G10300, OPUNC10G10420, OPUNC10G10480, OPUNC10G10500, OPUNC10G10540, OPUNC10G10560,
OPUNC10G10630, OPUNC10G10650, OPUNC10G10740, OPUNC10G10810, OPUNC10G10840, OPUNC10G10850, OPUNC10G10970, OPUNC10G11230, OPUNC10G11310, OPUNC10G11340, OPUNC10G11350, OPUNC10G11430, OPUNC10G11450, OPUNC10G11460, OPUNC10G11520, OPUNC10G11570, OPUNC10G11630, OPUNC10G11820, OPUNC10G11860, OPUNC10G11900, OPUNC10G11910, OPUNC10G11940, OPUNC10G12200, OPUNC10G12280, OPUNC10G12370,
OPUNC10G12380, OPUNC10G12390, OPUNC10G12400, OPUNC10G12420, OPUNC10G12500, OPUNC10G12510, OPUNC10G12520, OPUNC10G12590, OPUNC10G12660, OPUNC10G12740, OPUNC10G12760, OPUNC10G12820, OPUNC10G12850, OPUNC10G12870, OPUNC10G12990, OPUNC10G13060, OPUNC10G13120, OPUNC10G13180, OPUNC10G13240, OPUNC10G13270, OPUNC10G13400, OPUNC10G13430, OPUNC10G13530, OPUNC10G13570, OPUNC10G13690,
OPUNC10G13710, OPUNC10G13730, OPUNC10G13980, OPUNC10G14050, OPUNC10G14060, OPUNC10G14070, OPUNC10G14110, OPUNC10G14120, OPUNC10G14130, OPUNC10G14200, OPUNC10G14310, OPUNC10G14340, OPUNC10G14420, OPUNC10G14430, OPUNC10G14570, OPUNC10G14590, OPUNC10G14630, OPUNC10G14660, OPUNC10G14740, OPUNC10G14760, OPUNC10G14900, OPUNC10G14920, OPUNC10G15010, OPUNC10G15020, OPUNC10G15030,
OPUNC10G15270, OPUNC10G15320, OPUNC10G15420, OPUNC10G15540, OPUNC10G15640, OPUNC10G15710, OPUNC10G15720, OPUNC10G15760, OPUNC10G15950, OPUNC10G16010, OPUNC10G16220, OPUNC10G16350, OPUNC10G16380, OPUNC10G16430, OPUNC10G16500, OPUNC10G16530, OPUNC10G16680, OPUNC10G16710, OPUNC10G16820, OPUNC10G16860, OPUNC10G16890, OPUNC10G16900, OPUNC10G16920, OPUNC10G16930, OPUNC10G16980,
OPUNC10G17100, OPUNC10G17120, OPUNC10G17130, OPUNC10G17260, OPUNC10G17280, OPUNC10G17290, OPUNC10G17570, OPUNC10G17680, OPUNC10G17750, OPUNC10G17770, OPUNC10G17840, OPUNC10G17850, OPUNC10G17880, OPUNC10G17950, OPUNC10G18010, OPUNC10G18070, OPUNC10G18110, OPUNC10G18120, OPUNC10G18160, OPUNC10G18180, OPUNC10G18190, OPUNC10G18200, OPUNC10G18240, OPUNC10G18250, OPUNC10G18280,
OPUNC11G00020, OPUNC11G00070, OPUNC11G00090, OPUNC11G00100, OPUNC11G00220, OPUNC11G00230, OPUNC11G00270, OPUNC11G00350, OPUNC11G00380, OPUNC11G00390, OPUNC11G00480, OPUNC11G00510, OPUNC11G00610, OPUNC11G00620, OPUNC11G00850, OPUNC11G00920, OPUNC11G00970, OPUNC11G01080, OPUNC11G01090, OPUNC11G01140, OPUNC11G01240, OPUNC11G01250, OPUNC11G01320, OPUNC11G01340, OPUNC11G01350,
OPUNC11G01390, OPUNC11G01410, OPUNC11G01430, OPUNC11G01440, OPUNC11G01520, OPUNC11G01540, OPUNC11G01560, OPUNC11G01630, OPUNC11G01640, OPUNC11G01780, OPUNC11G01790, OPUNC11G01800, OPUNC11G01820, OPUNC11G01830, OPUNC11G01840, OPUNC11G01880, OPUNC11G01920, OPUNC11G02080, OPUNC11G02140, OPUNC11G02300, OPUNC11G02440, OPUNC11G02450, OPUNC11G02460, OPUNC11G02550, OPUNC11G02650,
OPUNC11G02680, OPUNC11G02780, OPUNC11G02800, OPUNC11G02860, OPUNC11G02900, OPUNC11G02950, OPUNC11G02960, OPUNC11G02980, OPUNC11G03050, OPUNC11G03110, OPUNC11G03140, OPUNC11G03160, OPUNC11G03250, OPUNC11G03260, OPUNC11G03340, OPUNC11G03380, OPUNC11G03430, OPUNC11G03450, OPUNC11G03500, OPUNC11G03510, OPUNC11G03550, OPUNC11G03560, OPUNC11G03590, OPUNC11G03680, OPUNC11G03750,
OPUNC11G03760, OPUNC11G03790, OPUNC11G03840, OPUNC11G03860, OPUNC11G03880, OPUNC11G03920, OPUNC11G03940, OPUNC11G03950, OPUNC11G04010, OPUNC11G04100, OPUNC11G04120, OPUNC11G04150, OPUNC11G04360, OPUNC11G04450, OPUNC11G04620, OPUNC11G04660, OPUNC11G04750, OPUNC11G04790, OPUNC11G04800, OPUNC11G04940, OPUNC11G04950, OPUNC11G05100, OPUNC11G05220, OPUNC11G05270, OPUNC11G05280,
OPUNC11G05410, OPUNC11G05420, OPUNC11G05580, OPUNC11G05620, OPUNC11G05700, OPUNC11G05920, OPUNC11G06060, OPUNC11G06100, OPUNC11G06110, OPUNC11G06130, OPUNC11G06140, OPUNC11G06150, OPUNC11G06160, OPUNC11G06370, OPUNC11G06390, OPUNC11G06440, OPUNC11G06550, OPUNC11G06570, OPUNC11G06660, OPUNC11G06730, OPUNC11G06750, OPUNC11G06890, OPUNC11G07140, OPUNC11G07160, OPUNC11G07200,
OPUNC11G07270, OPUNC11G07320, OPUNC11G07330, OPUNC11G07380, OPUNC11G07410, OPUNC11G07430, OPUNC11G07520, OPUNC11G07570, OPUNC11G07600, OPUNC11G07690, OPUNC11G07730, OPUNC11G07800, OPUNC11G08010, OPUNC11G08030, OPUNC11G08110, OPUNC11G08230, OPUNC11G08270, OPUNC11G08280, OPUNC11G08530, OPUNC11G08660, OPUNC11G08690, OPUNC11G08700, OPUNC11G08740, OPUNC11G08770, OPUNC11G08860,
OPUNC11G08970, OPUNC11G09160, OPUNC11G09250, OPUNC11G09300, OPUNC11G09380, OPUNC11G09580, OPUNC11G09590, OPUNC11G09640, OPUNC11G09830, OPUNC11G09860, OPUNC11G09890, OPUNC11G09900, OPUNC11G09910, OPUNC11G10030, OPUNC11G10050, OPUNC11G10150, OPUNC11G10190, OPUNC11G10270, OPUNC11G10280, OPUNC11G10430, OPUNC11G10440, OPUNC11G10480, OPUNC11G10510, OPUNC11G10570, OPUNC11G10850,
OPUNC11G10860, OPUNC11G10950, OPUNC11G11040, OPUNC11G11080, OPUNC11G11110, OPUNC11G11190, OPUNC11G11250, OPUNC11G11330, OPUNC11G11360, OPUNC11G11390, OPUNC11G11450, OPUNC11G11460, OPUNC11G11500, OPUNC11G11580, OPUNC11G11680, OPUNC11G11700, OPUNC11G11720, OPUNC11G11730, OPUNC11G11880, OPUNC11G11900, OPUNC11G12060, OPUNC11G12080, OPUNC11G12200, OPUNC11G12290, OPUNC11G12440,
OPUNC11G12510, OPUNC11G12550, OPUNC11G12640, OPUNC11G12650, OPUNC11G12660, OPUNC11G12690, OPUNC11G12710, OPUNC11G12780, OPUNC11G12810, OPUNC11G12840, OPUNC11G12920, OPUNC11G12930, OPUNC11G13000, OPUNC11G13020, OPUNC11G13050, OPUNC11G13080, OPUNC11G13110, OPUNC11G13380, OPUNC11G13440, OPUNC11G13460, OPUNC11G13470, OPUNC11G13540, OPUNC11G13580, OPUNC11G13600, OPUNC11G13650,
OPUNC11G13760, OPUNC11G13770, OPUNC11G13920, OPUNC11G14000, OPUNC11G14010, OPUNC11G14020, OPUNC11G14060, OPUNC11G14070, OPUNC11G14090, OPUNC11G14100, OPUNC11G14200, OPUNC11G14420, OPUNC11G14440, OPUNC11G14480, OPUNC11G14540, OPUNC11G14640, OPUNC11G14670, OPUNC11G14700, OPUNC11G14960, OPUNC11G14990, OPUNC11G15160, OPUNC11G15220, OPUNC11G15490, OPUNC11G15550, OPUNC11G15800,
OPUNC11G15850, OPUNC11G15870, OPUNC11G15880, OPUNC11G15900, OPUNC11G15910, OPUNC11G16020, OPUNC11G16050, OPUNC11G16130, OPUNC11G16210, OPUNC11G16330, OPUNC11G16350, OPUNC11G16370, OPUNC11G16400, OPUNC11G16410, OPUNC11G16460, OPUNC11G16470, OPUNC11G16500, OPUNC11G16720, OPUNC11G16870, OPUNC11G16930, OPUNC11G16980, OPUNC11G17060, OPUNC11G17100, OPUNC11G17120, OPUNC11G17220,
OPUNC11G17280, OPUNC11G17300, OPUNC11G17420, OPUNC11G17670, OPUNC11G17690, OPUNC11G17760, OPUNC11G17790, OPUNC11G17890, OPUNC11G17980, OPUNC11G17990, OPUNC11G18000, OPUNC11G18050, OPUNC11G18160, OPUNC11G18210, OPUNC11G18220, OPUNC11G18330, OPUNC11G18360, OPUNC11G18400, OPUNC11G18470, OPUNC11G18500, OPUNC11G18590, OPUNC11G18670, OPUNC11G18730, OPUNC11G18800, OPUNC11G18890,
OPUNC11G18930, OPUNC11G18980, OPUNC11G19020, OPUNC11G19040, OPUNC11G19130, OPUNC11G19150, OPUNC11G19240, OPUNC11G19320, OPUNC11G19330, OPUNC11G19400, OPUNC11G19410, OPUNC11G19510, OPUNC11G19520, OPUNC11G19600, OPUNC11G19640, OPUNC11G19660, OPUNC11G19680, OPUNC11G19700, OPUNC11G19780, OPUNC11G19900, OPUNC11G20010, OPUNC11G20090, OPUNC11G20120, OPUNC11G20190, OPUNC12G00010,
OPUNC12G00040, OPUNC12G00100, OPUNC12G00130, OPUNC12G00240, OPUNC12G00260, OPUNC12G00270, OPUNC12G00280, OPUNC12G00320, OPUNC12G00350, OPUNC12G00370, OPUNC12G00400, OPUNC12G00510, OPUNC12G00550, OPUNC12G00560, OPUNC12G00570, OPUNC12G00580, OPUNC12G00630, OPUNC12G00650, OPUNC12G00680, OPUNC12G00690, OPUNC12G00770, OPUNC12G00830, OPUNC12G00900, OPUNC12G00970, OPUNC12G01030,
OPUNC12G01150, OPUNC12G01170, OPUNC12G01250, OPUNC12G01380, OPUNC12G01400, OPUNC12G01410, OPUNC12G01430, OPUNC12G01480, OPUNC12G01620, OPUNC12G01640, OPUNC12G01650, OPUNC12G01710, OPUNC12G01780, OPUNC12G01790, OPUNC12G01870, OPUNC12G01990, OPUNC12G02090, OPUNC12G02130, OPUNC12G02390, OPUNC12G02510, OPUNC12G02550, OPUNC12G02640, OPUNC12G02660, OPUNC12G02700, OPUNC12G02760,
OPUNC12G02810, OPUNC12G02880, OPUNC12G02960, OPUNC12G03030, OPUNC12G03100, OPUNC12G03110, OPUNC12G03120, OPUNC12G03150, OPUNC12G03170, OPUNC12G03300, OPUNC12G03320, OPUNC12G03430, OPUNC12G03460, OPUNC12G03470, OPUNC12G03490, OPUNC12G03550, OPUNC12G03710, OPUNC12G03720, OPUNC12G03820, OPUNC12G03860, OPUNC12G03950, OPUNC12G03970, OPUNC12G04020, OPUNC12G04040, OPUNC12G04090,
OPUNC12G04100, OPUNC12G04220, OPUNC12G04250, OPUNC12G04270, OPUNC12G04320, OPUNC12G04420, OPUNC12G04520, OPUNC12G04640, OPUNC12G04680, OPUNC12G04700, OPUNC12G04730, OPUNC12G04830, OPUNC12G04860, OPUNC12G04930, OPUNC12G04990, OPUNC12G05010, OPUNC12G05080, OPUNC12G05100, OPUNC12G05310, OPUNC12G05320, OPUNC12G05330, OPUNC12G05390, OPUNC12G05490, OPUNC12G05670, OPUNC12G05700,
OPUNC12G05730, OPUNC12G05750, OPUNC12G05760, OPUNC12G05790, OPUNC12G05800, OPUNC12G05810, OPUNC12G05820, OPUNC12G05840, OPUNC12G05920, OPUNC12G05940, OPUNC12G05960, OPUNC12G05980, OPUNC12G06030, OPUNC12G06080, OPUNC12G06130, OPUNC12G06250, OPUNC12G06380, OPUNC12G06420, OPUNC12G06460, OPUNC12G06500, OPUNC12G06590, OPUNC12G06620, OPUNC12G06670, OPUNC12G06700, OPUNC12G06780,
OPUNC12G06790, OPUNC12G06850, OPUNC12G06980, OPUNC12G07090, OPUNC12G07100, OPUNC12G07140, OPUNC12G07260, OPUNC12G07270, OPUNC12G07390, OPUNC12G07620, OPUNC12G07660, OPUNC12G07690, OPUNC12G07780, OPUNC12G07830, OPUNC12G07970, OPUNC12G08050, OPUNC12G08070, OPUNC12G08110, OPUNC12G08120, OPUNC12G08220, OPUNC12G08240, OPUNC12G08250, OPUNC12G08260, OPUNC12G08310, OPUNC12G08370,
OPUNC12G08400, OPUNC12G08410, OPUNC12G08520, OPUNC12G08530, OPUNC12G08570, OPUNC12G08600, OPUNC12G08650, OPUNC12G08660, OPUNC12G08710, OPUNC12G08730, OPUNC12G08750, OPUNC12G08820, OPUNC12G08850, OPUNC12G08930, OPUNC12G08990, OPUNC12G09070, OPUNC12G09130, OPUNC12G09160, OPUNC12G09180, OPUNC12G09360, OPUNC12G09410, OPUNC12G09520, OPUNC12G09530, OPUNC12G09610, OPUNC12G09640,
OPUNC12G09700, OPUNC12G09720, OPUNC12G09740, OPUNC12G09770, OPUNC12G09960, OPUNC12G10110, OPUNC12G10150, OPUNC12G10260, OPUNC12G10270, OPUNC12G10360, OPUNC12G10370, OPUNC12G10430, OPUNC12G10470, OPUNC12G10490, OPUNC12G10590, OPUNC12G10600, OPUNC12G10620, OPUNC12G10670, OPUNC12G10680, OPUNC12G10720, OPUNC12G10750, OPUNC12G10820, OPUNC12G11010, OPUNC12G11080, OPUNC12G11200,
OPUNC12G11260, OPUNC12G11270, OPUNC12G11320, OPUNC12G11440, OPUNC12G11570, OPUNC12G11590, OPUNC12G11600, OPUNC12G11620, OPUNC12G11650, OPUNC12G11770, OPUNC12G11970, OPUNC12G12040, OPUNC12G12150, OPUNC12G12200, OPUNC12G12240, OPUNC12G12300, OPUNC12G12350, OPUNC12G12430, OPUNC12G12580, OPUNC12G12710, OPUNC12G12730, OPUNC12G12860, OPUNC12G12920, OPUNC12G13040, OPUNC12G13060,
OPUNC12G13070, OPUNC12G13220, OPUNC12G13400, OPUNC12G13420, OPUNC12G13460, OPUNC12G13470, OPUNC12G13570, OPUNC12G13610, OPUNC12G13640, OPUNC12G13650, OPUNC12G13690, OPUNC12G13740, OPUNC12G13870, OPUNC12G14100, OPUNC12G14130, OPUNC12G14220, OPUNC12G14270, OPUNC12G14290, OPUNC12G14530, OPUNC12G14540, OPUNC12G14570, OPUNC12G14600, OPUNC12G14710, OPUNC12G14830, OPUNC12G14900,
OPUNC12G14910, OPUNC12G14940, OPUNC12G14970, OPUNC12G15030, OPUNC12G15050, OPUNC12G15090, OPUNC12G15170, OPUNC12G15260, OPUNC12G15270, OPUNC12G15410, OPUNC12G15480, OPUNC12G15540, OPUNC12G15590, OPUNC12G15630, OPUNC12G15650, OPUNC12G15660, OPUNC12G15700, OPUNC12G15870, OPUNC12G15880, OPUNC12G15930, OPUNC12G15960, OPUNC12G15980, OPUNC12G16070, OPUNC12G16080, OPUNC12G16120,
OPUNC12G16130, OPUNC12G16170, OPUNC12G16190, OPUNC12G16230, OPUNC12G16320, OPUNC12G16380, OPUNC12G16440, OPUNC12G16450, OPUNC12G16470, OPUNC12G16480, OPUNC12G16550, OPUNC12G16590, OPUNC12G16640, OPUNC12G16650, OPUNC12G16720, OPUNC12G16800, OPUNC12G16860, OPUNC12G16940, OPUNC12G16950, OPUNC12G17070, OPUNC12G17080, OPUNC12G17150, OPUNC12G17200, OPUNC12G17210, OPUNC12G17240,
OPUNC12G17250, OPUNC12G17270, OPUNC12G17280, OPUNC12G17290, OPUNC12G17320, OPUNC12G17330, OPUNC12G17380, OPUNC12G17390, OPUNC12G17530, OPUNC12G17540, OPUNC12G17580, OPUNC12G17610, OPUNC12G17630, OPUNC12G17640, OPUNC12G17650, OPUNC12G17670, OPUNC12G17680, OPUNC12G17700, OPUNC12G17770, OPUNC12G17780, OPUNC12G17910, OPUNC12G17920, OPUNC12G17930, OPUNC12G17940, OPUNC12G17980,
OPUNC12G18060, OPUNC12G18080, OPUNC12G18120, OPUNC12G18230, OPUNC12G18250, OPUNC12G18270, OPUNC12G18280, OPUNC12G18340, OPUNC12G18400, OPUNC12G18440, OPUNC12G18470, OPUNC12G18490, OPUNC12G18500, OPUNC12G18620, OP_Ba0021N11.39, OP_Ba0089L24.14, OP_Ba0089L24.17, OZS, PFK, PFP-ALPHA, PU12
